A0A8I5ZST7
Organism: Rattus norvegicus (translated from human by orthology)
Evidence: text mining, prediction, high-throughput screens or automatic expansion of pathway diagrams; not curated as such by hand
Identifier: A0A8I5ZST7

Text-mined or predicted regulation:
1. Transcription factors without a cited paper, each regulates transcription of A0A8I5ZST7: A0A0G2JSI8, A6HC66, A6I0N3, A6IUK8, A6IXY6, A6K4S7, Arnt, Ascl1, B0BMU5, Erg, Esrra, Fli1, Gata2, Grhl2, Maff, Max, Nfkb1, Nr5a2, Pax8, Pgr, Prox1, Snai2, Sox11, Tcf12, Tcf7l2, Tfap2a, Tp63, Znf143, Znf750 [ReMap, DoRothEA confidence D]; A0A8I5ZMQ8, Esr1, Gata3, Runx1, Zfp263 [PAZAR, ReMap, DoRothEA confidence B]; A0A8I5ZW83, A6KC47, Klf5, Sox9 [ARACNe-GTEx, ReMap, DoRothEA confidence C]; A0A8I6ADX8, Nfkb2 [HOCOMOCO, JASPAR, ReMap, DoRothEA confidence C]; A6IHU9, Egr1, Fos, Foxa1, Mitf, Prdm14, Tal1 [PAZAR, DoRothEA confidence D]; Hnf4a [HOCOMOCO, JASPAR, PAZAR, DoRothEA confidence C]; Tfap2c [ARACNe-GTEx, PAZAR, ReMap, DoRothEA confidence B]; Tp53 [JASPAR, PAZAR, ReMap, DoRothEA confidence B]